Prephenate biosynthesis in Lacunisphaera limnophila

Class: Metabolic intermediate biosynthesis. Proteins placed by automatic annotation (unreviewed entries).

Sub-pathway: prephenate from chorismate
Step 1 of 1: chorismate mutase (EC 5.4.99.5); prephenate dehydratase (EC 4.2.1.51). Genes: pheA (Verru16b_01633, A0A1D8AUL7)
  chorismate = prephenate [RHEA:13897]
  prephenate + H(+) = 3-phenylpyruvate + CO2 + H2O [RHEA:21648]
